UMP biosynthesis via salvage pathway in Caloramator quimbayensis

Class: Pyrimidine metabolism. Proteins placed by automatic annotation (unreviewed entries).

Sub-pathway: UMP from uracil
Step 1 of 1: uracil phosphoribosyltransferase (EC 2.4.2.9). Genes: upp (SAMN05443428_10195, A0A1T4WFA5)
  UMP + diphosphate = 5-phospho-alpha-D-ribose 1-diphosphate + uracil [RHEA:13017]

Sub-pathway: UMP from uridine
Step 1 of 1: uridine/cytidine kinase (EC 2.7.1.48). Genes: udk (SAMN05443428_104113, A0A1T4WY27)
  uridine + ATP = UMP + ADP + H(+) [RHEA:16825]
  cytidine + ATP = CMP + ADP + H(+) [RHEA:24674]
